A KEGG organism pathway
Organism: Candidatus Methylospira mobilis (Prokaryotes > Bacteria > other Gammaproteobacteria > Methylospira)
Derived from the reference map by orthology, which does not show that the pathway is active here.

Reactions:
* L-Tyrosine => L-Tyrosyl-tRNA(Tyr). ATP + L-Tyrosine + tRNA(Tyr) <=> AMP + Diphosphate + L-Tyrosyl-tRNA(Tyr) (R02918, EC 6.1.1.1). Catalysed by tyrosyl-tRNA synthetase: F6R98_05740.
* L-Alanine => L-Alanyl-tRNA. ATP + L-Alanine + tRNA(Ala) <=> AMP + Diphosphate + L-Alanyl-tRNA (R03038, EC 6.1.1.7). Catalysed by alanyl-tRNA synthetase: alaS (F6R98_18405).
* L-Arginine => L-Arginyl-tRNA(Arg). ATP + L-Arginine + tRNA(Arg) <=> AMP + Diphosphate + L-Arginyl-tRNA(Arg) (R03646, EC 6.1.1.19). Catalysed by arginyl-tRNA synthetase: F6R98_05295.
* L-Asparaginyl-tRNA(Asn) => L-Aspartyl-tRNA(Asn). L-Asparaginyl-tRNA(Asn) + L-Glutamate + Orthophosphate + ADP <=> L-Aspartyl-tRNA(Asn) + L-Glutamine + ATP + H2O (R04212, EC 6.3.5.6). Catalysed by aspartyl-tRNA(Asn)/glutamyl-tRNA(Gln) amidotransferase subunit A: gatA (F6R98_01630); aspartyl-tRNA(Asn)/glutamyl-tRNA(Gln) amidotransferase subunit B: gatB (F6R98_01625); aspartyl-tRNA(Asn)/glutamyl-tRNA(Gln) amidotransferase subunit C: gatC (F6R98_01635).
* L-Cysteine => L-Cysteinyl-tRNA(Cys). ATP + L-Cysteine + tRNA(Cys) <=> AMP + Diphosphate + L-Cysteinyl-tRNA(Cys) (R03650, EC 6.1.1.16). Catalysed by cysteinyl-tRNA synthetase: F6R98_06915.
* L-Glutamate => L-Glutamyl-tRNA(Gln). ATP + L-Glutamate + tRNA(Gln) <=> AMP + Diphosphate + L-Glutamyl-tRNA(Gln) (R03651, EC 6.1.1.24). Catalysed by nondiscriminating glutamyl-tRNA synthetase: F6R98_06905.
* Glutaminyl-tRNA => L-Glutamyl-tRNA(Gln). Glutaminyl-tRNA + L-Glutamate + Orthophosphate + ADP <=> L-Glutamyl-tRNA(Gln) + L-Glutamine + ATP + H2O (R03905, EC 6.3.5.7). Catalysed by aspartyl-tRNA(Asn)/glutamyl-tRNA(Gln) amidotransferase subunit A: gatA; aspartyl-tRNA(Asn)/glutamyl-tRNA(Gln) amidotransferase subunit B: gatB; aspartyl-tRNA(Asn)/glutamyl-tRNA(Gln) amidotransferase subunit C: gatC.
* Glycine => Glycyl-tRNA(Gly). ATP + Glycine + tRNA(Gly) <=> AMP + Diphosphate + Glycyl-tRNA(Gly) (R03654, EC 6.1.1.14). Catalysed by glycyl-tRNA synthetase alpha chain: glyQ (F6R98_05015); glycyl-tRNA synthetase beta chain: F6R98_05010.
* L-Histidine => L-Histidyl-tRNA(His). ATP + L-Histidine + tRNA(His) <=> AMP + Diphosphate + L-Histidyl-tRNA(His) (R03655, EC 6.1.1.21). Catalysed by histidyl-tRNA synthetase: hisS (F6R98_16955).
* L-Isoleucine => L-Isoleucyl-tRNA(Ile). ATP + L-Isoleucine + tRNA(Ile) <=> AMP + Diphosphate + L-Isoleucyl-tRNA(Ile) (R03656, EC 6.1.1.5). Catalysed by isoleucyl-tRNA synthetase: ileS (F6R98_16080).
* L-Leucine => L-Leucyl-tRNA. ATP + L-Leucine + tRNA(Leu) <=> AMP + Diphosphate + L-Leucyl-tRNA (R03657, EC 6.1.1.4). Catalysed by leucyl-tRNA synthetase: F6R98_10855.
* L-Lysine => L-Lysyl-tRNA. ATP + L-Lysine + tRNA(Lys) <=> AMP + Diphosphate + L-Lysyl-tRNA (R03658, EC 6.1.1.6). Catalysed by lysyl-tRNA synthetase, class II: lysS (F6R98_08575).
* L-Methionyl-tRNA + 10-Formyltetrahydrofolate <=> Tetrahydrofolate + N-Formylmethionyl-tRNA (R03940, EC 2.1.2.9). Catalysed by methionyl-tRNA formyltransferase: F6R98_18275.
* L-Phenylalanine => L-Phenylalanyl-tRNA(Phe). ATP + L-Phenylalanine + tRNA(Phe) <=> AMP + Diphosphate + L-Phenylalanyl-tRNA(Phe) (R03660, EC 6.1.1.20). Catalysed by phenylalanyl-tRNA synthetase alpha chain: pheS (F6R98_07650); phenylalanyl-tRNA synthetase beta chain: pheT (F6R98_07655).
* L-Proline => L-Prolyl-tRNA(Pro). ATP + L-Proline + tRNA(Pro) <=> AMP + Diphosphate + L-Prolyl-tRNA(Pro) (R03661, EC 6.1.1.15). Catalysed by prolyl-tRNA synthetase: F6R98_21330.
* L-Serine => L-Seryl-tRNA(Ser). ATP + L-Serine + tRNA(Ser) <=> AMP + Diphosphate + L-Seryl-tRNA(Ser) (R03662, EC 6.1.1.11). Catalysed by seryl-tRNA synthetase: serS (F6R98_04335).
* L-Threonine => L-Threonyl-tRNA(Thr). ATP + L-Threonine + tRNA(Thr) <=> AMP + Diphosphate + L-Threonyl-tRNA(Thr) (R03663, EC 6.1.1.3). Catalysed by threonyl-tRNA synthetase: thrS (F6R98_07630).
* L-Tryptophan => L-Tryptophanyl-tRNA(Trp). ATP + L-Tryptophan + tRNA(Trp) <=> AMP + Diphosphate + L-Tryptophanyl-tRNA(Trp) (R03664, EC 6.1.1.2). Catalysed by tryptophanyl-tRNA synthetase: F6R98_05045.
* L-Valine => L-Valyl-tRNA(Val). ATP + L-Valine + tRNA(Val) <=> AMP + Diphosphate + L-Valyl-tRNA(Val) (R03665, EC 6.1.1.9). Catalysed by valyl-tRNA synthetase: F6R98_13950.
* L-Aspartate => L-Aspartyl-tRNA(Asp). tRNA(Asp) + L-Aspartate + ATP <=> L-Aspartyl-tRNA(Asp) + Diphosphate + AMP (R05577, EC 6.1.1.12). Catalysed by aspartyl-tRNA synthetase: aspS (F6R98_08500).
* L-Glutamate => L-Glutamyl-tRNA(Glu). tRNA(Glu) + L-Glutamate + ATP <=> L-Glutamyl-tRNA(Glu) + Diphosphate + AMP (R05578, EC 6.1.1.17, 6.1.1.24). Catalysed by glutamyl-tRNA synthetase: gltX (F6R98_08585); nondiscriminating glutamyl-tRNA synthetase: F6R98_06905.
* L-Serine => L-Seryl-tRNA(Sec). ATP + L-Serine + tRNA(Sec) <=> AMP + Diphosphate + L-Seryl-tRNA(Sec) (R08218, EC 6.1.1.11). Catalysed by seryl-tRNA synthetase: serS.

Other genes on the map:
* F6R98_04180: tRNA-Ala [K14218]
* F6R98_06270: tRNA-Ala [K14218]
* F6R98_13190: tRNA-Ala [K14218]
* F6R98_08590: tRNA-Ala [K14218]
* F6R98_05890: tRNA-Arg [K14219]
* F6R98_03470: tRNA-Arg [K14219]
* F6R98_09570: tRNA-Arg [K14219]
* F6R98_14400: tRNA-Arg [K14219]
* F6R98_14395: tRNA-Asn [K14220]
* F6R98_09690: tRNA-Asp [K14221]
* F6R98_20120: tRNA-Cys [K14222]
* F6R98_14915: tRNA-Gln [K14223]
* F6R98_05830: tRNA-Gln [K14223]
* F6R98_08595: tRNA-Glu [K14224]
* F6R98_01440: tRNA-Glu [K14224]
* F6R98_20125: tRNA-Gly [K14225]
* F6R98_14890: tRNA-Gly [K14225]
* F6R98_13415: tRNA-Gly [K14225]
* F6R98_05885: tRNA-His [K14226]
* F6R98_04175: tRNA-Ile [K14227]
* F6R98_06265: tRNA-Ile [K14227]
* F6R98_13195: tRNA-Ile [K14227]
* F6R98_09655: tRNA-Leu [K14228]
* F6R98_08370: tRNA-Leu [K14228]
* F6R98_06455: tRNA-Leu [K14228]
* F6R98_04985: tRNA-Leu [K14228]
* F6R98_16130: tRNA-Leu [K14228]
* F6R98_12025: tRNA-Lys [K14229]
* F6R98_05880: tRNA-Lys [K14229]
* F6R98_07100: tRNA-Met [K14230]
* F6R98_09890: tRNA-Met [K14230]
* F6R98_21020: tRNA-Ile [K14230]
* F6R98_17290: tRNA-Phe [K14231]
* F6R98_18940: tRNA-Pro [K14232]
* F6R98_10240: tRNA-Pro [K14232]
* F6R98_05895: tRNA-Pro [K14232]
* F6R98_17420: tRNA-Ser [K14233]
* F6R98_18390: tRNA-Ser [K14233]
* F6R98_05715: tRNA-Ser [K14233]
* F6R98_09350: tRNA-Ser [K14233]
* F6R98_11220: tRNA-Thr [K14234]
* F6R98_14885: tRNA-Thr [K14234]
* F6R98_14875: tRNA-Trp [K14235]
* F6R98_14895: tRNA-Tyr [K14236]
* F6R98_09685: tRNA-Val [K14237]
* F6R98_04305: tRNA-Val [K14237]

Name of this pathway: Aminoacyl-tRNA biosynthesis - Candidatus Methylospira mobilis
KEGG pathway mmob00970
Class: Genetic Information Processing > Translation
